# RNA biosynthesis > RNA polymerase II-dependent transcription > transcription initiation > TFIIe basal transcription factor heterodimer > subunit alpha

Organism: Zoysia japonica ssp. nagirizaki
Source: MapMan bin assignment (PLAZA 5.0)

Genes assigned to this bin (1):
- Zjn_sc00033.1.g01060.1.sm.mkhc

Identifier: 15.3.3.3.1
Parent bin: RNA biosynthesis > RNA polymerase II-dependent transcription > transcription initiation > TFIIe basal transcription factor heterodimer
